Phagosome in Komagataella pastoris (genes given as their S. cerevisiae orthologs)
Subsystem of ecModel_batch (Yeast-Species-GEMs, ec_Komagataella_pastoris_GEM), a genome-scale metabolic model of Komagataella pastoris (genes given as their S. cerevisiae orthologs). It holds 16 reactions and 3 genes.

reaction | equation | compartment | EC | gene rule | PMID
r_2852No1: phosphatidylinositol 3-kinase (1-16:0, 2-16:1), vacuolar membrane (No1) | 1-phosphatidyl-1D-myo-inositol (1-16:0, 2-16:1) [vacuolar membrane] + ATP [vacuolar membrane] + 1.7361 prot_P22219 [cytoplasm] + 1.7361 prot_P22543 [cytoplasm] -> H+ [vacuolar membrane] + ADP [vacuolar membrane] + 1-phosphatidyl-1D-myo-inositol 3-phosphate (1-16:0, 2-16:1) [vacuolar membrane] | several | - | VPS15 [YBR097W] and VPS34 [YLR240W] | -
r_2876No1: PI 3-P 5-kinase (1-16:0, 2-16:1), vacuolar membrane (No1) | ATP [vacuolar membrane] + 1-phosphatidyl-1D-myo-inositol 3-phosphate (1-16:0, 2-16:1) [vacuolar membrane] + 1.8618e-07 prot_P34756 [cytoplasm] -> H+ [vacuolar membrane] + ADP [vacuolar membrane] + 1-phosphatidyl-1D-myo-inositol 3,5-bisphosphate (1-16:0, 2-16:1) [vacuolar membrane] | several | - | FAB1 [YFR019W] | -
r_2853No1: phosphatidylinositol 3-kinase (1-16:1, 2-16:1), vacuolar membrane (No1) | ATP [vacuolar membrane] + 1-phosphatidyl-1D-myo-inositol (1-16:1, 2-16:1) [vacuolar membrane] + 1.7361 prot_P22219 [cytoplasm] + 1.7361 prot_P22543 [cytoplasm] -> H+ [vacuolar membrane] + ADP [vacuolar membrane] + 1-phosphatidyl-1D-myo-inositol 3-phosphate (1-16:1, 2-16:1) [vacuolar membrane] | several | - | VPS15 [YBR097W] and VPS34 [YLR240W] | -
r_2877No1: PI 3-P 5-kinase (1-16:1, 2-16:1), vacuolar membrane (No1) | ATP [vacuolar membrane] + 1-phosphatidyl-1D-myo-inositol 3-phosphate (1-16:1, 2-16:1) [vacuolar membrane] + 1.8618e-07 prot_P34756 [cytoplasm] -> H+ [vacuolar membrane] + ADP [vacuolar membrane] + 1-phosphatidyl-1D-myo-inositol 3,5-bisphosphate (1-16:1, 2-16:1) [vacuolar membrane] | several | - | FAB1 [YFR019W] | -
r_2854No1: phosphatidylinositol 3-kinase (1-18:0, 2-16:1), vacuolar membrane (No1) | ATP [vacuolar membrane] + 1-phosphatidyl-1D-myo-inositol (1-18:0, 2-16:1) [vacuolar membrane] + 1.7361 prot_P22219 [cytoplasm] + 1.7361 prot_P22543 [cytoplasm] -> H+ [vacuolar membrane] + ADP [vacuolar membrane] + 1-phosphatidyl-1D-myo-inositol 3-phosphate (1-18:0, 2-16:1) [vacuolar membrane] | several | - | VPS15 [YBR097W] and VPS34 [YLR240W] | -
r_2878No1: PI 3-P 5-kinase (1-18:0, 2-16:1), vacuolar membrane (No1) | ATP [vacuolar membrane] + 1-phosphatidyl-1D-myo-inositol 3-phosphate (1-18:0, 2-16:1) [vacuolar membrane] + 1.8618e-07 prot_P34756 [cytoplasm] -> H+ [vacuolar membrane] + ADP [vacuolar membrane] + 1-phosphatidyl-1D-myo-inositol 3,5-bisphosphate (1-18:0, 2-16:1) [vacuolar membrane] | several | - | FAB1 [YFR019W] | -
r_2855No1: phosphatidylinositol 3-kinase (1-18:1, 2-16:1), vacuolar membrane (No1) | ATP [vacuolar membrane] + 1-phosphatidyl-1D-myo-inositol (1-18:1, 2-16:1) [vacuolar membrane] + 1.7361 prot_P22219 [cytoplasm] + 1.7361 prot_P22543 [cytoplasm] -> H+ [vacuolar membrane] + ADP [vacuolar membrane] + 1-phosphatidyl-1D-myo-inositol 3-phosphate (1-18:1, 2-16:1) [vacuolar membrane] | several | - | VPS15 [YBR097W] and VPS34 [YLR240W] | -
r_2879No1: PI 3-P 5-kinase (1-18:1, 2-16:1), vacuolar membrane (No1) | ATP [vacuolar membrane] + 1-phosphatidyl-1D-myo-inositol 3-phosphate (1-18:1, 2-16:1) [vacuolar membrane] + 1.8618e-07 prot_P34756 [cytoplasm] -> H+ [vacuolar membrane] + ADP [vacuolar membrane] + 1-phosphatidyl-1D-myo-inositol 3,5-bisphosphate (1-18:1, 2-16:1) [vacuolar membrane] | several | - | FAB1 [YFR019W] | -
r_2856No1: phosphatidylinositol 3-kinase (1-16:0, 2-18:1), vacuolar membrane (No1) | ATP [vacuolar membrane] + 1-phosphatidyl-1D-myo-inositol (1-16:0, 2-18:1) [vacuolar membrane] + 1.7361 prot_P22219 [cytoplasm] + 1.7361 prot_P22543 [cytoplasm] -> H+ [vacuolar membrane] + ADP [vacuolar membrane] + 1-phosphatidyl-1D-myo-inositol 3-phosphate (1-16:0, 2-18:1) [vacuolar membrane] | several | - | VPS15 [YBR097W] and VPS34 [YLR240W] | -
r_2880No1: PI 3-P 5-kinase (1-16:0, 2-18:1), vacuolar membrane (No1) | ATP [vacuolar membrane] + 1-phosphatidyl-1D-myo-inositol 3-phosphate (1-16:0, 2-18:1) [vacuolar membrane] + 1.8618e-07 prot_P34756 [cytoplasm] -> H+ [vacuolar membrane] + ADP [vacuolar membrane] + 1-phosphatidyl-1D-myo-inositol 3,5-bisphosphate (1-16:0, 2-18:1) [vacuolar membrane] | several | - | FAB1 [YFR019W] | -
r_2857No1: phosphatidylinositol 3-kinase (1-16:1, 2-18:1), vacuolar membrane (No1) | ATP [vacuolar membrane] + 1-phosphatidyl-1D-myo-inositol (1-16:1, 2-18:1) [vacuolar membrane] + 1.7361 prot_P22219 [cytoplasm] + 1.7361 prot_P22543 [cytoplasm] -> H+ [vacuolar membrane] + ADP [vacuolar membrane] + 1-phosphatidyl-1D-myo-inositol 3-phosphate (1-16:1, 2-18:1) [vacuolar membrane] | several | - | VPS15 [YBR097W] and VPS34 [YLR240W] | -
r_2881No1: PI 3-P 5-kinase (1-16:1, 2-18:1), vacuolar membrane (No1) | ATP [vacuolar membrane] + 1-phosphatidyl-1D-myo-inositol 3-phosphate (1-16:1, 2-18:1) [vacuolar membrane] + 1.8618e-07 prot_P34756 [cytoplasm] -> H+ [vacuolar membrane] + ADP [vacuolar membrane] + 1-phosphatidyl-1D-myo-inositol 3,5-bisphosphate (1-16:1, 2-18:1) [vacuolar membrane] | several | - | FAB1 [YFR019W] | -
r_2858No1: phosphatidylinositol 3-kinase (1-18:0, 2-18:1), vacuolar membrane (No1) | ATP [vacuolar membrane] + 1-phosphatidyl-1D-myo-inositol (1-18:0, 2-18:1) [vacuolar membrane] + 1.7361 prot_P22219 [cytoplasm] + 1.7361 prot_P22543 [cytoplasm] -> H+ [vacuolar membrane] + ADP [vacuolar membrane] + 1-phosphatidyl-1D-myo-inositol 3-phosphate (1-18:0, 2-18:1) [vacuolar membrane] | several | - | VPS15 [YBR097W] and VPS34 [YLR240W] | -
r_2882No1: PI 3-P 5-kinase (1-18:0, 2-18:1), vacuolar membrane (No1) | ATP [vacuolar membrane] + 1-phosphatidyl-1D-myo-inositol 3-phosphate (1-18:0, 2-18:1) [vacuolar membrane] + 1.8618e-07 prot_P34756 [cytoplasm] -> H+ [vacuolar membrane] + ADP [vacuolar membrane] + 1-phosphatidyl-1D-myo-inositol 3,5-bisphosphate (1-18:0, 2-18:1) [vacuolar membrane] | several | - | FAB1 [YFR019W] | -
r_2859No1: phosphatidylinositol 3-kinase (1-18:1, 2-18:1), vacuolar membrane (No1) | ATP [vacuolar membrane] + 1-phosphatidyl-1D-myo-inositol (1-18:1, 2-18:1) [vacuolar membrane] + 1.7361 prot_P22219 [cytoplasm] + 1.7361 prot_P22543 [cytoplasm] -> H+ [vacuolar membrane] + ADP [vacuolar membrane] + 1-phosphatidyl-1D-myo-inositol 3-phosphate (1-18:1, 2-18:1) [vacuolar membrane] | several | - | VPS15 [YBR097W] and VPS34 [YLR240W] | -
r_2883No1: PI 3-P 5-kinase (1-18:1, 2-18:1), vacuolar membrane (No1) | ATP [vacuolar membrane] + 1-phosphatidyl-1D-myo-inositol 3-phosphate (1-18:1, 2-18:1) [vacuolar membrane] + 1.8618e-07 prot_P34756 [cytoplasm] -> H+ [vacuolar membrane] + ADP [vacuolar membrane] + 1-phosphatidyl-1D-myo-inositol 3,5-bisphosphate (1-18:1, 2-18:1) [vacuolar membrane] | several | - | FAB1 [YFR019W] | -